Organism: Buceros rhinoceros silvestris. Proteins placed by automatic annotation (unreviewed entries).

Member: diphthine--ammonia ligase (EC 6.3.1.14). Genes: N320_04579 (A0A091HA20)
  diphthine-[translation elongation factor 2] + NH4(+) + ATP = diphthamide-[translation elongation factor 2] + AMP + diphosphate + H(+) [RHEA:19753]
Member: diphthine methyl ester synthase (EC 2.1.1.314). Genes: N320_11000 (A0A091HG05)
  2-[(3S)-amino-3-carboxypropyl]-L-histidyl-[translation elongation factor 2] + 4 S-adenosyl-L-methionine = diphthine methyl ester-[translation elongation factor 2] + 4 S-adenosyl-L-homocysteine + 3 H(+) [RHEA:42652]

Pathway: peptidyl-diphthamide biosynthesis (protein modification) in Buceros rhinoceros silvestris.
